# Porphyrin metabolism - Aristophania vespae
KEGG pathway bomb00860
Organism: Aristophania vespae (Prokaryotes > Bacteria > Alphaproteobacteria > Aristophania)
Genes are placed on KEGG's reference pathway by orthology. The organism may not use every step.
Class: Metabolism > Metabolism of cofactors and vitamins

Porphyrins are a group of chemical compounds with the backbone ring structure consisting of four linked pyrrole units. Metal complexes of porphyrins, as well as those of corrinoids with the one-carbon shorter ring structure, play important biological roles. They include iron-containing heme, magnesium-containing chlorophyll, nickel-containing coenzyme F430 and cobalt-containing cobamide (such as vitamin B12 coenzyme) as shown in this map.

## Heme biosynthesis, plants and bacteria, glutamate => heme (module M00121, partly present)
1) L-Glutamate => L-Glutamyl-tRNA(Glu). tRNA(Glu) + L-Glutamate + ATP <=> L-Glutamyl-tRNA(Glu) + Diphosphate + AMP (R05578, EC 6.1.1.17). Catalysed by glutamyl-tRNA synthetase: GT348_01620, GT348_02595.
2) L-Glutamyl-tRNA(Glu) => (S)-4-Amino-5-oxopentanoate. Reaction R04109. No gene is listed for this step.
3) (S)-4-Amino-5-oxopentanoate => 5-Aminolevulinate. Reaction R02272. No gene is listed for this step.
4) 5-Aminolevulinate => Porphobilinogen. 2 5-Aminolevulinate <=> Porphobilinogen + 2 H2O (R00036, EC 4.2.1.24). Catalysed by porphobilinogen synthase: hemB (GT348_03720).
5) Porphobilinogen => Hydroxymethylbilane. 4 Porphobilinogen + H2O <=> Hydroxymethylbilane + 4 Ammonia (R00084, EC 2.5.1.61). Catalysed by hydroxymethylbilane synthase: hemC (GT348_03065).
6) Hydroxymethylbilane => Uroporphyrinogen III. Hydroxymethylbilane <=> Uroporphyrinogen III + H2O (R03165, EC 4.2.1.75). Catalysed by uroporphyrinogen-III synthase: GT348_03070.
7) Uroporphyrinogen III => Coproporphyrinogen III. Uroporphyrinogen III <=> Coproporphyrinogen III + 4 CO2 (R03197, EC 4.1.1.37). Catalysed by uroporphyrinogen decarboxylase: GT348_08405.
8) Coproporphyrinogen III => Protoporphyrinogen IX. Coproporphyrinogen III + Oxygen <=> Protoporphyrinogen IX + 2 CO2 + 2 H2O (R03220, EC 1.3.3.3). Catalysed by coproporphyrinogen III oxidase: hemF (GT348_03115).
9) Protoporphyrinogen IX => Protoporphyrin. Protoporphyrinogen IX + 3 Acceptor <=> Protoporphyrin + 3 Reduced acceptor (R12605, EC 1.3.99.-). Catalysed by protoporphyrinogen IX oxidase: hemJ (GT348_08320).
10) Protoporphyrin => Heme. Protoporphyrin + Fe2+ <=> Heme + 2 H+ (R00310, EC 4.98.1.1). Catalysed by protoporphyrin/coproporphyrin ferrochelatase: GT348_06985.

## Siroheme biosynthesis, glutamyl-tRNA => siroheme (module M00846, partly present)
1) L-Glutamyl-tRNA(Glu) => (S)-4-Amino-5-oxopentanoate. Reaction R04109. No gene is listed for this step.
2) (S)-4-Amino-5-oxopentanoate => 5-Aminolevulinate. Reaction R02272. No gene is listed for this step.
3) 5-Aminolevulinate => Porphobilinogen. Reaction R00036 (hemB), as in step 4 of module M00121.
4) Porphobilinogen => Hydroxymethylbilane. Reaction R00084 (hemC), as in step 5 of module M00121.
5) Hydroxymethylbilane => Uroporphyrinogen III. Reaction R03165 (GT348_03070), as in step 6 of module M00121.
6) Uroporphyrinogen III => Precorrin 2. 2 S-Adenosyl-L-methionine + Uroporphyrinogen III <=> 2 S-Adenosyl-L-homocysteine + Precorrin 2 (R03194, EC 2.1.1.107). Catalysed by uroporphyrin-III C-methyltransferase / precorrin-2 dehydrogenase / sirohydrochlorin ferrochelatase: cobA (GT348_00240).
7) Precorrin 2 => Sirohydrochlorin. Precorrin 2 + NAD+ <=> Sirohydrochlorin + NADH + H+ (R03947, EC 1.3.1.76). Catalysed by uroporphyrin-III C-methyltransferase / precorrin-2 dehydrogenase / sirohydrochlorin ferrochelatase: cobA.
8) Sirohydrochlorin => Siroheme. Siroheme + 2 H+ <=> Fe2+ + Sirohydrochlorin (R02864, EC 4.99.1.4). Catalysed by uroporphyrin-III C-methyltransferase / precorrin-2 dehydrogenase / sirohydrochlorin ferrochelatase: cobA.

## Further reactions
Hydrogenobyrinate a,c diamide => Cob(II)yrinate a,c diamide. Hydrogenobyrinate a,c diamide + Cobalt ion + ATP + H2O <=> Cob(II)yrinate a,c diamide + Orthophosphate + ADP + H+ (R05227, EC 6.6.1.2). Catalysed by cobaltochelatase CobS: GT348_04885; cobaltochelatase CobT: GT348_04890.
N1-(5-Phospho-alpha-D-ribosyl)-5,6-dimethylbenzimidazole => alpha-Ribazole. N1-(5-Phospho-alpha-D-ribosyl)-5,6-dimethylbenzimidazole + H2O <=> alpha-Ribazole + Orthophosphate (R04594, EC 3.1.3.73). Catalysed by alpha-ribazole phosphatase: GT348_08455.
Coproporphyrin III => Fe-coproporphyrin III. Fe-coproporphyrin III + 2 H+ <=> Coproporphyrin III + Fe2+ (R11329, EC 4.99.1.9). Catalysed by protoporphyrin/coproporphyrin ferrochelatase: GT348_06985.
Glycine => 5-Aminolevulinate. Succinyl-CoA + Glycine <=> 5-Aminolevulinate + CoA + CO2 (R00830, EC 2.3.1.37). Catalysed by 5-aminolevulinate synthase: hemA (GT348_01980).
Uroporphyrinogen I => Coproporphyrinogen I. Uroporphyrinogen I <=> Coproporphyrinogen I + 4 CO2 (R04972, EC 4.1.1.37). Catalysed by uroporphyrinogen decarboxylase: GT348_08405.
Fe2+ => Fe3+. Oxygen + 4 Fe2+ + 4 H+ <=> 4 Fe3+ + 2 H2O (R00078, EC 1.16.3.1). Catalysed by bacterioferritin: bfr (GT348_04265).
Heme => Heme O. Heme + H2O + trans,trans-Farnesyl diphosphate <=> Heme O + Diphosphate (R07411, EC 2.5.1.141). Catalysed by heme o synthase: GT348_02975.
